Organism: Megasphaera micronuciformis F0359. Proteins placed by automatic annotation (unreviewed entries).

Sub-pathway: CDP-diacylglycerol from sn-glycerol 3-phosphate
Step 3 of 3: phosphatidate cytidylyltransferase (EC 2.7.7.41). Genes: cdsA (HMPREF9429_01339, E2ZCG7)
  a 1,2-diacyl-sn-glycero-3-phosphate + CTP + H(+) = a CDP-1,2-diacyl-sn-glycerol + diphosphate [RHEA:16229]

Pathway: CDP-diacylglycerol biosynthesis (phospholipid metabolism) in Megasphaera micronuciformis F0359.
